Cellular respiration > oxidative phosphorylation > cytochrome c > CCM cytochrome c maturation system (system I) > apocytochrome-heme assembly complex
Beta vulgaris, MapMan bin assignment (PLAZA 5.0)

Identifier: 2.4.4.2.3
Parent bin: Cellular respiration > oxidative phosphorylation > cytochrome c > CCM cytochrome c maturation system (system I)
Child terms with annotated genes: Cellular respiration > oxidative phosphorylation > cytochrome c > CCM cytochrome c maturation system (system I) > apocytochrome-heme assembly complex > component CcmH (1)

Cellular respiration > oxidative phosphorylation > cytochrome c > CCM cytochrome c maturation system (system I) > apocytochrome-heme assembly complex > component CcmH (1):
EL10Ac9g22057
